Organism: Marchantia polymorpha
Source: MapMan bin assignment (PLAZA 5.0)

Genes assigned to this bin (1):
- Mapoly0054s0019

MapMan bin: RNA processing > pre-mRNA splicing > U12-type-intron-specific minor spliceosome > U11/U12 small nuclear ribonucleoprotein particle (snRNP) > protein factor (U11/U12-65K)
Identifier: 16.2.4.2.4
Parent bin: RNA processing > pre-mRNA splicing > U12-type-intron-specific minor spliceosome > U11/U12 small nuclear ribonucleoprotein particle (snRNP)
